# Vegfd
Organism: Mus musculus (translated from human by orthology)
Evidence: text mining, prediction, high-throughput screens or automatic expansion of pathway diagrams; not curated as such by hand
Identifier: P97946
Protein name: Vascular endothelial growth factor D

Text-mined or predicted regulation:
- Ncoa2 (Nuclear receptor coactivator 2) induces transcription of Vegfd [ExTRI; PMID 18199540]
- Transcription factors without a cited paper, each regulates transcription of Vegfd: Cebpa, Ctcf [PAZAR, DoRothEA confidence D]